GMP biosynthesis in Tenuifilum thalassicum

Class: Purine metabolism. Proteins placed by automatic annotation (unreviewed entries).

Sub-pathway: GMP from XMP (L-Gln route)
Step 1 of 1: GMP synthase (glutamine-hydrolyzing) (EC 6.3.5.2). Genes: guaA (FHG85_07920, A0A7D3Y4U0)
  XMP + L-glutamine + ATP + H2O = GMP + L-glutamate + AMP + diphosphate + 2 H(+) [RHEA:11680]
